# Carbohydrate metabolism > plastidial glycolysis > pyruvate kinase

Organism: Allium sativum
Source: MapMan bin assignment (PLAZA 5.0)

Genes assigned to this bin (4):
Asa1G01019, Asa4G01555, Asa5G00965, Asa7G07506

Identifier: 3.12.8
Parent bin: Carbohydrate metabolism > plastidial glycolysis
